Pathway: Ubiquitin mediated proteolysis - Vespula pensylvanica (western yellowjacket)
KEGG pathway vps04120
Organism: Vespula pensylvanica (western yellowjacket) (Eukaryotes > Animals > Insects > Hymenoptera)
The steps and any description are KEGG's general ones. This genome's genes are matched to them by orthology.
Class: Genetic Information Processing > Folding, sorting and degradation

[Genes]
- Cbl (122626939): E3 ubiquitin-protein ligase CBL-B isoform X1 [K04707; EC 2.3.2.27]
- 122626953: ubiquitin-conjugating enzyme E2 W [K10688; EC 2.3.2.23, 2.3.2.25]
- Ubc7 (122627124): ubiquitin-conjugating enzyme E2 G2 [K04555; EC 2.3.2.23]
- Cdc27 (122627806): cell division cycle protein 27 homolog isoform X1 [K03350]
- abo (122628021): DET1 homolog [K10571]
- Ubc2 (122628071): ubiquitin-conjugating enzyme E2 E1 isoform X1 [K20217; EC 2.3.2.23]
- Traf6 (122628097): TNF receptor-associated factor 6 [K03175; EC 2.3.2.27]
- 122628116: RING-type E3 ubiquitin-protein ligase PPIL2 [K10598; EC 5.2.1.8]
- Ubi-p63E (122628165): polyubiquitin-A isoform X1 [K08770]
- UbcE2M (122628238): NEDD8-conjugating enzyme Ubc12 [K10579; EC 2.3.2.34]
- morula (122628482): anaphase-promoting complex subunit 2 isoform X1 [K03349]
- slmb (122628490): beta-TrCP isoform X1 [K03362]
- Smurf (122628531): E3 ubiquitin-protein ligase SMURF2 isoform X1 [K04678; EC 2.3.2.26]
- RpS27A (122628880): ubiquitin-40S ribosomal protein S27a [K02977]
- shtd (122629321): anaphase-promoting complex subunit 1 isoform X1 [K03348]
- Ubc6 (122629325): ubiquitin-conjugating enzyme E2-17 kDa isoform X1 [K10573; EC 2.3.2.23]
- Su(var)2-10 (122629729): E3 SUMO-protein ligase PIAS2 isoform X1 [K04706; EC 2.3.2.-]
- 122629799: E3 ubiquitin-protein ligase XIAP-like isoform X1 [K16061]
- 122629997: ubiquitin-conjugating enzyme E2 Q2 [K10582; EC 2.3.2.23]
- RhoBTB (122630056): rho-related BTB domain-containing protein 1 isoform X1 [K07868]
- Cul2 (122630077): cullin-2 isoform X1 [K03870]
- Rchy1 (122630089): RING finger and CHY zinc finger domain-containing protein 1 [K10144; EC 2.3.2.27]
- EloC (122630234): elongin-C isoform X1 [K03872]
- Cdc23 (122630255): cell division cycle protein 23 homolog isoform X1 [K03355]
- 122630264: RING finger protein 37 [K10600; EC 2.3.2.27]
- Fancl (122630319): E3 ubiquitin-protein ligase FANCL [K10606; EC 2.3.2.27]
- pic (122630467): DNA damage-binding protein 1 [K10610]
- sip3 (122630537): E3 ubiquitin-protein ligase synoviolin A isoform X1 [K10601; EC 2.3.2.27]
- Uba2 (122630835): SUMO-activating enzyme subunit 2 isoform X1 [K10685; EC 6.2.1.45]
- Cul4 (122630951): cullin-4A [K10609]
- 122631006: ubiquitin-conjugating enzyme E2 J1-like [K10578; EC 2.3.2.23]
- Uba1 (122631175): ubiquitin-like modifier-activating enzyme 1 [K03178; EC 6.2.1.45]
- vih (122631249): ubiquitin-conjugating enzyme E2 C [K06688; EC 2.3.2.23]
- 122631306: NEDD8-conjugating enzyme UBE2F-like [K10687; EC 2.3.2.34]
- Skp2 (122631315): S-phase kinase-associated protein 2-like isoform X1 [K03875]
- 122631319: S-phase kinase-associated protein 2-like [K03875]
- hyd (122631367): E3 ubiquitin-protein ligase UBR5 isoform X1 [K10593; EC 2.3.2.26]
- fzr (122631560): fizzy-related protein homolog [K03364]
- eff (122631644): ubiquitin-conjugating enzyme E2-17 kDa [K06689; EC 2.3.2.23]
- 122631763: von Hippel-Lindau disease tumor suppressor [K03871]
- APC7 (122631812): anaphase-promoting complex subunit 7 isoform X1 [K03354]
- Ube4A (122631819): ubiquitin conjugation factor E4 A [K10596; EC 2.3.2.27]
- Roc2 (122631894): RING-box protein 2 [K10611]
- Cul3 (122631944): cullin-3 [K03869]
- Ubc10 (122631950): ubiquitin-conjugating enzyme E2 L3-like isoform X1 [K04552; EC 2.3.2.23]
- HUWE1 (122631956): E3 ubiquitin-protein ligase HUWE1 isoform X1 [K10592; EC 2.3.2.26]
- ago (122632075): F-box/WD repeat-containing protein 7 [K10260]
- Ube4B (122632083): ubiquitin conjugation factor E4 B isoform X1 [K10597; EC 2.3.2.27]
- 122632422: putative inhibitor of apoptosis isoform X1 [K16061]
- Cul1 (122632438): cullin-1 isoform X1 [K03347]
- UbcE2H (122632566): ubiquitin-conjugating enzyme E2 H isoform X1 [K10576; EC 2.3.2.23]
- 122632609: E3 ubiquitin-protein ligase SIAH1-like isoform X1 [K04506; EC 2.3.2.27]
- APC10 (122632702): anaphase-promoting complex subunit 10 [K03357]
- Aos1 (122632736): SUMO-activating enzyme subunit 1 [K10684; EC 6.2.1.45]
- Nedd4 (122632769): E3 ubiquitin-protein ligase Nedd-4 isoform X1 [K10591; EC 2.3.2.26]
- RpL40 (122633203): ubiquitin-60S ribosomal protein L40 [K02927]
- 122633262: anaphase-promoting complex subunit 15-like isoform X1 [K25228]
- 122633306: ubiquitin-protein ligase E3B isoform X1 [K10588; EC 2.3.2.26]
- Prp19 (122633352): pre-mRNA-processing factor 19 [K10599; EC 2.3.2.27]
- 122633591: breast cancer type 1 susceptibility protein homolog [K10605; EC 2.3.2.27]
- 122633970: ubiquitin-conjugating enzyme E2 S [K10583; EC 2.3.2.23]
- Ubc4 (122634291): ubiquitin-conjugating enzyme E2-22 kDa isoform X1 [K04649; EC 2.3.2.23]
- 122634657: ubiquitin-protein ligase E3C [K10589; EC 2.3.2.26]
- Bruce (122634817): baculoviral IAP repeat-containing protein 6 isoform X1 [K10586; EC 2.3.2.23]
- Su(dx) (122635174): E3 ubiquitin-protein ligase Su(dx) [K05633; EC 2.3.2.26]
- Diap2 (122635270): death-associated inhibitor of apoptosis 2 isoform X1 [K16060]
- fzy (122635271): cell division cycle protein 20 homolog [K03363]
- 122635275: putative inhibitor of apoptosis [K16061]
- Herc4 (122635456): probable E3 ubiquitin-protein ligase HERC4 isoform X1 [K10615; EC 2.3.2.26]
- 122635492: ubiquitin-conjugating enzyme E2Q-like protein CG4502 [K10582; EC 2.3.2.23]
- Cdc16 (122635574): cell division cycle protein 16 homolog [K03353]
- 122635745: ubiquitin-conjugating enzyme E2 J2 [K04554; EC 2.3.2.23]
- Roc1a (122636059): RING-box protein 1A [K03868; EC 2.3.2.32]
- Cul5 (122636106): cullin-5 [K10612]
- 122636128: anaphase-promoting complex subunit 13 [K12456]
- Uba3 (122636139): NEDD8-activating enzyme E1 catalytic subunit [K10686; EC 6.2.1.64]
- 122636147: (E3-independent) E2 ubiquitin-conjugating enzyme UBE2O [K10581; EC 2.3.2.24]
- Ube2g1 (122636775): ubiquitin-conjugating enzyme E2 G1 [K10575; EC 2.3.2.23]
- ida (122637002): anaphase-promoting complex subunit 5 [K03352]
- ctrip (122637054): E3 ubiquitin-protein ligase TRIP12 isoform X1 [K10590; EC 2.3.2.26]
- APC4 (122637066): anaphase-promoting complex subunit 4 [K03351]
- lwr (122637171): SUMO-conjugating enzyme UBC9-B [K10577]
- Ube3a (122637182): ubiquitin-protein ligase E3A isoform X1 [K10587; EC 2.3.2.26]
- SkpA (122637340): S-phase kinase-associated protein 1 [K03094]
- 122637497: uncharacterized protein LOC122637497 [K10608; EC 2.3.2.27]
- 122637532: E3 ubiquitin-protein ligase COP1-like isoform X1 [K10143; EC 2.3.2.27]
- Keap1 (122637615): kelch-like ECH-associated protein 1B isoform X1 [K10456]
- STUB1 (122637621): E3 ubiquitin-protein ligase CHIP [K09561; EC 2.3.2.27]
- 122637682: ubiquitin-conjugating enzyme E2 R2 isoform X1 [K02207; EC 2.3.2.23]
- park (122637727): E3 ubiquitin-protein ligase parkin [K04556; EC 2.3.2.31]
- EloB (122637925): elongin-B [K03873]
- 122638133: ubiquitin-conjugating enzyme E2 N [K10580; EC 2.3.2.23]
- HERC2 (122638162): E3 ubiquitin-protein ligase HERC2 [K10595; EC 2.3.2.26]
